Wybutosine-tRNA(Phe) biosynthesis in Turnix velox

Class: tRNA modification. Proteins placed by automatic annotation (unreviewed entries).

Member: tRNA(Phe) 7-[(3-amino-3-carboxypropyl)-4-demethylwyosine(37)-N(4)]-methyltransferase (EC 2.1.1.282). Genes: Tyw3 (TURVEL_R09695, A0A7L3LJ88)
  4-demethyl-7-[(3S)-3-amino-3-carboxypropyl]wyosine(37) in tRNA(Phe) + S-adenosyl-L-methionine = 7-[(3S)-3-amino-3-carboxypropyl]wyosine(37) in tRNA(Phe) + S-adenosyl-L-homocysteine + H(+) [RHEA:36635]
